Target: Golga7
Organism: Mus musculus (translated from human by orthology)
Identifier: Q91W53
Protein name: Golgin subfamily A member 7

Regulation collected from pathway and interaction resources:
- Foxp3 (Forkhead box protein P3) regulates transcription of Golga7 [HTRIdb; PMID 20554955]
- Binding partners, no direction known: Golga3 [HPRD, Lit-BM-17; PMID 14522980]